One subsystem of Gut microbiome atlas model msp_0235, a genome-scale metabolic model of unclassified Bacteroides (metagenomic species pangenome msp_0235): 6 reactions.
The model file names no subsystems; reactions are grouped by the subsystem or pathway that their identifiers have in BiGG, VMH, KEGG or MetaCyc, so a group may be only a fragment of its pathway.

1. S-Formylglutathione hydrolase, EC 3.1.2.12
   H2O + S-Formylglutathione => GSH + Formate + H+  (cytosol)

2. rxn07849, EC 1.2.99.5
   H2O + Formylmethanofuran <=> Formate + Methanofuran  (cytosol)

3. Hydrogen:(acceptor) oxidoreductase, EC 1.12.98.1
   Coenzyme F420 + H2 => Reduced coenzyme F420  (cytosol)

4. ATP:D-fructose-6-phosphate 1-phosphotransferase, EC 2.7.1.11
   ATP + D-fructose-6-phosphate => ADP + D-fructose-1,6-bisphosphate  (cytosol)

5. D-Fructose-1,6-bisphosphate 1-phosphohydrolase, EC 3.1.3.11
   H2O + D-fructose-1,6-bisphosphate => Phosphate + H+ + D-fructose-6-phosphate  (cytosol)

6. D-Fructose-1,6-bisphosphate D-glyceraldehyde-3-phosphate-lyase, EC 4.1.2.13
   D-fructose-1,6-bisphosphate <=> Glycerone-phosphate + Glyceraldehyde3-phosphate  (cytosol)

Subsystem: Methane metabolism